Photosynthesis > photophosphorylation > cyclic electron flow
Arabidopsis thaliana, MapMan bin assignment (Mercator4 X4, Ensembl Plants 39)

Identifier: 1.1.6
Parent bin: Photosynthesis > photophosphorylation
Child terms with annotated genes: Photosynthesis > photophosphorylation > cyclic electron flow > PGR5/PGRL1 complex (3)

Photosynthesis > photophosphorylation > cyclic electron flow > PGR5/PGRL1 complex (3):
- PGR5 (proton gradient regulation 5)
- PGR5-LIKE A (PGR5-LIKE A)
- PGRL1B (PGR5-like B)
